Mettl18
Organism: Rattus norvegicus (translated from human by orthology)
Identifier: Q4KM84
Protein name: Histidine protein methyltransferase 1 homolog

Regulation collected from pathway and interaction resources:
1. A6J4J4 acts on Mettl18 [SPIKE; PMID 17525332]
2. Foxp3 regulates transcription of Mettl18 [HTRIdb; PMID 20554955]
3. Binding partners, no direction known: Phyhip [HPRD, SPIKE; PMID 16169070, 17145710]